EMBL GEMs Arthrobacter woluwensis DSM 10495: Polyprenyl Metabolism
Organism: Arthrobacter woluwensis DSM 10495
5 reactions and 2 genes.
The model file names no subsystems; reactions are grouped by the subsystem or pathway that their identifiers have in BiGG, VMH, KEGG or MetaCyc, so a group may be only a fragment of its pathway.

1. DCPDPS
   Farnesyl diphosphate + 7 Isopentenyl diphosphate → 7 Diphosphate + (E,E,E,E,E,E,E,Z,Z) Decaprenyl diphosphate  (cytosol)

2. UDPDPS2
   Isopentenyl diphosphate + (E,E,E,E,E,E,E,Z,Z) Decaprenyl diphosphate → Diphosphate + Undecaprenyl diphosphate  (cytosol)
   Genes: WP_066212579.1

3. Decaprenyl synthase, EC 2.5.1.91
   Farnesyl diphosphate + 7 Isopentenyl diphosphate → 7 Diphosphate + All trans Decaprenyl diphosphate  (cytosol)

4. Undecaprenyl-diphosphate synthase
   Isopentenyl diphosphate + All trans Decaprenyl diphosphate → Diphosphate + Undecaprenyl diphosphate  (cytosol)
   Genes: WP_066212579.1

5. 2C-methyl-D-erythritol 2,4 cyclodiphosphate dehydratase
   2-C-methyl-D-erythritol 2,4-cyclodiphosphate + H+ → 1-hydroxy-2-methyl-2-(E)-butenyl 4-diphosphate + H2O  (cytosol)
   Genes: WP_066215257.1